Carbohydrate-active enzymes of one genome, by CAZy family (locus or protein name [GenBank protein]).
Glycoside Hydrolases (GH) in 22 proteins; GlycosylTransferases (GT) in 36 proteins; Carbohydrate Esterases (CE) in 9 proteins; Carbohydrate-Binding Modules (CBM) in 15 proteins

GH2
  R4Z10_18735 [WVX76112.1]
  R4Z10_03585 (UidA) [WVX77189.1]
GH3
  R4Z10_06670 [WVX77753.1]
  R4Z10_01150 [WVX76742.1]
  R4Z10_00830 [WVX76690.1]
  R4Z10_03655 [WVX77202.1]
GH13
  R4Z10_02225 [WVX76938.1]
  R4Z10_05055 [WVX77446.1]
  R4Z10_02230 (TreC) [WVX76939.1]
GH16
  R4Z10_19480 [WVX76251.1]
GH18
  R4Z10_12995 (fragment) [WVX75046.1]
GH18+CE4+GT2
  R4Z10_08045 [WVX78001.1]
GH23
  R4Z10_05375 [WVX77508.1]
GH36
  R4Z10_07895 [WVX77974.1]
GH73
  R4Z10_18375 [WVX76053.1]
  R4Z10_18155 [WVX76009.1]
GHnc
  R4Z10_21435 [WVX78644.1]
GT1
  R4Z10_09005 [WVX78168.1]
GT2
  R4Z10_19485 [WVX76252.1]
  R4Z10_18160 [WVX76010.1]
  R4Z10_18120 [WVX76003.1]
  R4Z10_02730 [WVX77031.1]
  R4Z10_18185 [WVX76015.1]
  R4Z10_03115 [WVX78478.1]
  R4Z10_02830 [WVX77050.1]
  R4Z10_04100 [WVX78488.1]
  R4Z10_10385 [WVX78417.1]
  R4Z10_08080 [WVX78007.1]
  R4Z10_18150 [WVX76008.1]
GT4
  R4Z10_19620 [WVX78616.1]
  R4Z10_14835 (BshA) [WVX75393.1]
  R4Z10_18110 [WVX76001.1]
  R4Z10_06940 [WVX77800.1]
  R4Z10_07315 [WVX77873.1]
  R4Z10_10390 [WVX78418.1]
  R4Z10_19640 [WVX76281.1]
  R4Z10_18130 [WVX76005.1]
  R4Z10_18100 [WVX75999.1]
GT8
  R4Z10_18290 [WVX76036.1]
GT26
  R4Z10_18105 [WVX76000.1]
GT28
  R4Z10_13950 (MurG) [WVX75228.1]
GT51
  R4Z10_08925 [WVX78155.1]
  R4Z10_20240 [WVX76396.1]
  R4Z10_04745 [WVX77384.1]
  R4Z10_14770 [WVX75380.1]
  R4Z10_10735 [WVX74627.1]
GT84+GH189+GH94
  R4Z10_00175 [WVX76576.1]
GT119
  R4Z10_14165 [WVX75269.1]
  R4Z10_09770 [WVX78307.1]
  R4Z10_01425 [WVX76794.1]
  R4Z10_03775 (RodA) [WVX77223.1]
  R4Z10_13955 (SpovE) [WVX75229.1]
CE4
  R4Z10_19345 [WVX76224.1]
  R4Z10_19745 [WVX76302.1]
  R4Z10_03165 (PdaA) [WVX78479.1]
  R4Z10_13420 [WVX75128.1]
  R4Z10_09215 [WVX78207.1]
  R4Z10_00885 (PdaB) [WVX76699.1]
  R4Z10_18025 [WVX75984.1]
CE9
  R4Z10_18710 (NagA) [WVX76108.1]
CBM50
  R4Z10_11620 [WVX74792.1]
  R4Z10_19270 [WVX76210.1]
  R4Z10_14330 [WVX75299.1]
  R4Z10_15115 [WVX75448.1]
  R4Z10_16470 (SafA) [WVX75702.1]
  R4Z10_12895 [WVX75027.1]
  R4Z10_16670 [WVX75741.1]
  R4Z10_06925 [WVX77797.1]
CBM50+CBM50
  R4Z10_15775 [WVX75569.1]
CBM50+CBM50+CBM50
  R4Z10_13175 [WVX75081.1]
  R4Z10_09635 [WVX78285.1]
CBM50+CBM50+CBM50+CBM50
  R4Z10_19840 [WVX76321.1]
CBM50+CBM50+GH18
  R4Z10_09320 [WVX78227.1]
  R4Z10_00095 [WVX76567.1]
  R4Z10_02760 [WVX77037.1]

The entry described above is Niallia sp. XMNu-256.